EMBL GEMs Streptomyces acidiscabies 84 104: Redox Metabolism
Organism: Streptomyces acidiscabies 84 104
7 reactions and 9 genes.
The model file names no subsystems; reactions are grouped by the subsystem or pathway that their identifiers have in BiGG, VMH, KEGG or MetaCyc, so a group may be only a fragment of its pathway.

1. BMNMSHS
   Mycothiol (reduced) + Bimane => 2 H+ + Bimane conjugated mycothiol (mtb)  (cytosol)

2. Cys-1D-myo-inositol 2-deoxy-D-glucopyranoside synthase
   ATP + L-Cysteine + 1D-myo-inositol 2-deoxy-D-glucopyranoside => AMP + 2 H+ + Diphosphate + Cys-1D-myo-inositol 2-deoxy-D-glucopyranoside  (cytosol)
   Genes: mshC [WP_010350355_1]

3. Formyl coa hydrolase, EC 3.1.2.10
   Formyl-CoA + H2O => CoA + Formate + H+  (cytosol)
   Genes: ACSCB5_RS25120 [WP_010355422_1]

4. MYCTR
   NADP+ + 2 Mycothiol (reduced) <=> H+ + NADPH + Mycothiol (oxidized - dimer)  (cytosol)
   Genes: ACSCB5_RS36105 [WP_010350201_1]

5. MYCTR2
   Oxidized glutathione + 2 Mycothiol (reduced) <=> 2 Reduced glutathione + Mycothiol (oxidized - dimer)  (cytosol)
   Genes: ACSCB5_RS36105 [WP_010350201_1]

6. Peroxidase (multiple substrates), EC 1.11.1.7
   Hydrogen peroxide + Methanol => Formaldehyde + 2 H2O  (cytosol)
   Genes: katG [WP_010353932_1]

7. Aldehyde dehydrogenase  formaldehyde  NAD, EC 1.2.1.46
   Formaldehyde + H2O + NAD+ => Formate + 2 H+ + NADH  (cytosol)
   Genes: ACSCB5_RS14620 [WP_010351421_1] or ACSCB5_RS11730 [WP_010352562_1] or ACSCB5_RS27730 [WP_010354494_1] or ACSCB5_RS11515 [WP_010354594_1] or ACSCB5_RS42030 [WP_010360284_1]

Genes: ACSCB5_RS14620, ACSCB5_RS11730, ACSCB5_RS27730, ACSCB5_RS11515, ACSCB5_RS42030, mshC, ACSCB5_RS25120, ACSCB5_RS36105, katG